Tetrahydrofolate biosynthesis in Fistulina hepatica ATCC 64428

Class: Cofactor biosynthesis. Proteins placed by automatic annotation (unreviewed entries).

Sub-pathway: 4-aminobenzoate from chorismate
Step 1 of 2: aminodeoxychorismate synthase (EC 2.6.1.85). Genes: FISHEDRAFT_73903 (A0A0D7ACI5)
  chorismate + L-glutamine = 4-amino-4-deoxychorismate + L-glutamate [RHEA:11672]

Sub-pathway: 7,8-dihydrofolate from 2-amino-4-hydroxy-6-hydroxymethyl-7,8-dihydropteridine diphosphate and 4-aminobenzoate
Step 1 of 2: dihydropteroate synthase (EC 2.5.1.15); 2-amino-4-hydroxy-6-hydroxymethyldihydropteridine diphosphokinase (EC 2.7.6.3). Genes: FISHEDRAFT_11449 (A0A0D7AF46)
  (7,8-dihydropterin-6-yl)methyl diphosphate + 4-aminobenzoate = 7,8-dihydropteroate + diphosphate [RHEA:19949]
  6-hydroxymethyl-7,8-dihydropterin + ATP = (7,8-dihydropterin-6-yl)methyl diphosphate + AMP + H(+) [RHEA:11412]

Not placed at a step:
Other members. Genes: FISHEDRAFT_34609 (A0A0D7AN23)
